Organism: Modestobacter versicolor. Proteins placed by automatic annotation (unreviewed entries).

Sub-pathway: L-arginine from L-ornithine and carbamoyl phosphate
Step 2 of 3: argininosuccinate synthase (EC 6.3.4.5). Genes: argG (DMO24_08085, A0A323VAY4)
  L-citrulline + L-aspartate + ATP = 2-(N(omega)-L-arginino)succinate + AMP + diphosphate + H(+) [RHEA:10932]
Step 3 of 3: argininosuccinate lyase (EC 4.3.2.1). Genes: argH (DMO24_12205, A0A323VN82)
  2-(N(omega)-L-arginino)succinate = fumarate + L-arginine [RHEA:24020]

Sub-pathway: N(2)-acetyl-L-ornithine from L-glutamate
Step 1 of 4: amino-acid N-acetyltransferase (EC 2.3.1.1); glutamate N-acetyltransferase (EC 2.3.1.35). Genes: argJ (DMO24_12230, A0A323VAK7)
  L-glutamate + acetyl-CoA = N-acetyl-L-glutamate + CoA + H(+) [RHEA:24292]
  N(2)-acetyl-L-ornithine + L-glutamate = N-acetyl-L-glutamate + L-ornithine [RHEA:15349]
Step 2 of 4: acetylglutamate kinase (EC 2.7.2.8). Genes: argB (DMO24_12225, A0A323V8D8)
  N-acetyl-L-glutamate + ATP = N-acetyl-L-glutamyl 5-phosphate + ADP [RHEA:14629]
Step 3 of 4: N-acetyl-gamma-glutamyl-phosphate reductase (EC 1.2.1.38). Genes: argC (DMO24_12235, A0A323V8L1)
  N-acetyl-L-glutamate 5-semialdehyde + phosphate + NADP(+) = N-acetyl-L-glutamyl 5-phosphate + NADPH + H(+) [RHEA:21588]
Step 4 of 4: acetylornithine transaminase (EC 2.6.1.11). Genes: argD (DMO24_12220, A0A323V900)
  N(2)-acetyl-L-ornithine + 2-oxoglutarate = N-acetyl-L-glutamate 5-semialdehyde + L-glutamate [RHEA:18049]

Not placed at a step:
Other members. Genes: argR (DMO24_12210, A0A323V8D3)

Pathway: L-arginine biosynthesis (amino-acid biosynthesis) in Modestobacter versicolor.
